A KEGG organism pathway
Organism: Galleria mellonella (greater wax moth) (Eukaryotes > Animals > Insects > Lepidoptera)
Projected from a reference pathway through KEGG orthologs, so not all of it need apply to this organism.
Only part of this genome's gene assignments is listed here.

[Reaction sequence 1]
1. Carbamoyl phosphate + L-Ornithine => L-Citrulline. Carbamoyl phosphate + L-Ornithine <=> Orthophosphate + L-Citrulline (R01398, EC 2.1.3.3). Catalysed by ornithine carbamoyltransferase: 113514556.
2. L-Citrulline + L-Aspartate => N-(L-Arginino)succinate. ATP + L-Citrulline + L-Aspartate <=> AMP + Diphosphate + N-(L-Arginino)succinate (R01954, EC 6.3.4.5). Catalysed by argininosuccinate synthase: Ass (113522536).
3. N-(L-Arginino)succinate => L-Arginine + Fumarate. N-(L-Arginino)succinate <=> Fumarate + L-Arginine (R01086, EC 4.3.2.1). Catalysed by argininosuccinate lyase: Argl (113517282).

[Reaction sequence 2 (genes listed for only part of it)]
1. Ammonia => L-Glutamine. ATP + L-Glutamate + Ammonia <=> ADP + Orthophosphate + L-Glutamine (R00253, EC 6.3.1.2). Catalysed by glutamine synthetase: 113511848, 113517333, Gs2 (113520997).
2. L-Glutamine => Carbamoyl phosphate. 2 ATP + L-Glutamine + HCO3- + H2O <=> 2 ADP + Orthophosphate + L-Glutamate + Carbamoyl phosphate (R00575, EC 6.3.5.5). Catalysed by carbamoyl-phosphate synthase / aspartate carbamoyltransferase / dihydroorotase: rudimentary (113517594).
3. Carbamoyl phosphate => L-Citrulline. Reaction R01398 (113514556), as in step 1 of reaction sequence 1.
4. L-Citrulline => N-(L-Arginino)succinate. Reaction R01954 (Ass), as in step 2 of reaction sequence 1.
5. N-(L-Arginino)succinate => L-Arginine. Reaction R01086 (Argl), as in step 3 of reaction sequence 1.
6. L-Arginine => CO2 + Ammonia. Reaction R13308.

[Further reactions]
  N-Acetylornithine => L-Ornithine. N-Acetylornithine + H2O <=> Acetate + L-Ornithine (R00669, EC 3.5.1.14). Catalysed by aminoacylase: 113511706, 113512513, 113512548, 113514921, 113517147.
  L-Arginine => L-Ornithine + Urea. L-Arginine + H2O <=> L-Ornithine + Urea (R00551, EC 3.5.3.1). Catalysed by arginase: arg (113510429).
  L-Glutamate <=> Ammonia. L-Glutamate + NAD+ + H2O <=> 2-Oxoglutarate + Ammonia + NADH + H+ (R00243, EC 1.4.1.3). Catalysed by glutamate dehydrogenase (NAD(P)+): Gdh (113518801), 113518811.
  L-Glutamate <=> Ammonia. L-Glutamate + NADP+ + H2O <=> 2-Oxoglutarate + Ammonia + NADPH + H+ (R00248, EC 1.4.1.3). Catalysed by glutamate dehydrogenase (NAD(P)+): Gdh, 113518811.
  L-Glutamine => Ammonia. L-Glutamine + H2O <=> L-Glutamate + Ammonia (R00256, EC 3.5.1.2, 6.3.5.5). Catalysed by glutaminase: GLS (113518431); carbamoyl-phosphate synthase / aspartate carbamoyltransferase / dihydroorotase: rudimentary.
  2-Oxoglutarate => L-Glutamate. L-Aspartate + 2-Oxoglutarate <=> Oxaloacetate + L-Glutamate (R00355, EC 2.6.1.1). Catalysed by aspartate aminotransferase, cytoplasmic: Got1 (113514139); aspartate aminotransferase, mitochondrial: 128201484.

This pathway is Arginine biosynthesis - Galleria mellonella (greater wax moth).
KEGG pathway gmw00220
Class: Metabolism > Amino acid metabolism

[Modules complete in this genome]
  Arginine biosynthesis, ornithine => arginine (M00844)
